Galactose metabolism in Alloacidobacterium dinghuense

Class: Carbohydrate metabolism. Proteins placed by automatic annotation (unreviewed entries).

Member: UDP-glucose--hexose-1-phosphate uridylyltransferase (EC 2.7.7.12). Genes: H7849_14125 (A0A7G8BCP4)
  alpha-D-galactose 1-phosphate + UDP-alpha-D-glucose = alpha-D-glucose 1-phosphate + UDP-alpha-D-galactose [RHEA:13989]
Member: UDP-glucose 4-epimerase (EC 5.1.3.2). Genes: galE (H7849_00905, A0A7G8BJ95)
  UDP-alpha-D-glucose = UDP-alpha-D-galactose [RHEA:22168]
